A KEGG organism pathway
Organism: Novosphingobium sp. PP1Y (Prokaryotes > Bacteria > Alphaproteobacteria > Novosphingobium)
Genes are placed on KEGG's reference pathway by orthology. The organism may not use every step.

Genes:
  PP1Y_Mpl4709: glycoside hydrolase family protein [K01190; EC 3.2.1.23]
  PP1Y_Mpl858: alpha/beta hydrolase domain-containing protein [K15923; EC 3.2.1.51]

Name of this pathway: Other glycan degradation - Novosphingobium sp. PP1Y
KEGG pathway npp00511
Class: Metabolism > Glycan biosynthesis and metabolism
